Organism: Macaca mulatta

Ligands in cell-cell communication lists:
GPI: listed by ConnectomeDB2025; inferred from the human pair; PMID 12527360, 16563432

Receptor: AMFR